Flavonoid biosynthesis

Organism: Jatropha curcas
Source: Plant Reactome R-JCU-1119531; GO: flavonoid biosynthetic process (GO:0009813)

Inferred computationally, by protein orthology, from the curated rice pathway; names of forms and residue numbers follow that pathway's proteins.

Parent pathway: Secondary metabolism

Steps (the source gives no order):

Step 1. Naringenin-chalcone synthase
Inputs: 4-coumaroyl-CoA + coumaroyl-CoA + 3 Mal-CoA
Outputs: apigenin + 3 CO2 + 4 CoA-SH
Compartment: cytosol
Catalyst: chalcone synthase, naringenin-chalcone synthase activity (EC 2.3.1.74)
Where:
  Mal-CoA = malonyl-CoA(5-)
  CoA-SH = coenzyme A(4-)
  chalcone synthase = any of Homologues of chalcone synthase (LOC_OS11G32650.1), Homologues of chalcone synthase (LOC_OS07G11440.1)
  Homologues of chalcone synthase (LOC_OS11G32650.1) = any of JcCB0292741.10, JcCA0152151.20
  Homologues of chalcone synthase (LOC_OS07G11440.1) = any of JcCB0112391.10, JcCB0309841.10

Step 2. Naringenin 3-dioxygenase
Inputs: naringenin + O2 + 2OG
Outputs: CO2 + SUCCA + dihydrokaempferol
Compartment: cytosol
Catalyst: Homologues of flavonol synthase/flavanone 3-hydroxylase (LOC_OS11G25060.1), flavanone 3-dioxygenase activity (EC 1.14.11.9)
Where:
  naringenin = (S)-naringenin
  2OG = 2-oxoglutarate(2-)
  SUCCA = succinate(2-)
  Homologues of flavonol synthase/flavanone 3-hydroxylase (LOC_OS11G25060.1) = any of JcCB0339381.10, JcCB0569531.10

Step 3. 4-coumaroyl-CoA+coumaroyl-CoA+malonyl-CoA+NADPH->isoliquiritigenin+coenzyme A+CO2+NADP++H2O
Inputs: 4-coumaroyl-CoA + coumaroyl-CoA + NADPH + 3 Mal-CoA + H+
Outputs: isoliquiritigenin + 3 CO2 + NADP+ + H2O + 4 CoA-SH
Compartment: cytosol
Catalyst: chalcone synthase, acyltransferase activity, transferring groups other than amino-acyl groups (EC 2.3.1)

Members (6): JcCA0152151.20, JcCB0112391.10, JcCB0292741.10, JcCB0309841.10, JcCB0339381.10, JcCB0569531.10